Organism: Candidatus Nitrosopumilus sediminis. Proteins placed by automatic annotation (unreviewed entries).

Member: tRNA-guanine(15) transglycosylase (EC 2.4.2.48). Genes: tgtA (NSED_08445, K0BGV9)
  guanosine(15) in tRNA + 7-cyano-7-carbaguanine = 7-cyano-7-carbaguanosine(15) in tRNA + guanine [RHEA:43164]

Pathway: archaeosine-tRNA biosynthesis (trna modification) in Candidatus Nitrosopumilus sediminis.
